# Cell wall > lignin > monolignol synthesis

Organism: Ostreococcus lucimarinus
Source: MapMan bin assignment (Mercator4 X4, Ensembl Plants 39)

Cell wall > lignin > monolignol synthesis > caffeoyl-CoA 3-O-methyltransferase (CCoA-OMT) (1):
OSTLU_37392

Identifier: 21.6.1
Parent bin: Cell wall > lignin
Child terms with annotated genes: Cell wall > lignin > monolignol synthesis > caffeoyl-CoA 3-O-methyltransferase (CCoA-OMT) (1)
